Sphingolipid metabolism - Silene latifolia (white campion)
KEGG pathway slaf00600
Organism: Silene latifolia (white campion) (Eukaryotes > Plants > Eudicots > Pink family)
Derived from the reference map by orthology, which does not show that the pathway is active here.
Only part of this genome's gene assignments is listed here.
Class: Metabolism > Lipid metabolism

Sphingosine biosynthesis (module M00099, complete in this genome)
1. Palmitoyl-CoA => 3-Dehydrosphinganine. Palmitoyl-CoA + L-Serine <=> 3-Dehydrosphinganine + CoA + CO2 (R01281, EC 2.3.1.50). Catalysed by serine palmitoyltransferase: 141652815.
2. 3-Dehydrosphinganine => Sphinganine. Reaction R02978.
3. Sphinganine => Dihydroceramide. Acyl-CoA + Sphinganine <=> CoA + Dihydroceramide (R06517, EC 2.3.1.291). Catalysed by ceramide synthase: 141599286.
4. Dihydroceramide => N-Acylsphingosine. Dihydroceramide + 2 Ferrocytochrome b5 + Oxygen + 2 H+ <=> N-Acylsphingosine + 2 Ferricytochrome b5 + 2 H2O (R06519, EC 1.14.19.17). Catalysed by sphingolipid 4-desaturase/C4-monooxygenase: 141596083.
5. N-Acylsphingosine => Sphingosine. N-Acylsphingosine + H2O <=> Fatty acid + Sphingosine (R01494, EC 3.5.1.23). Catalysed by neutral ceramidase: 141616978.

Further reactions
Sphingosine 1-phosphate => Ethanolamine phosphate. Sphingosine 1-phosphate <=> Ethanolamine phosphate + Hexadecenal (R06516, EC 4.1.2.27). Catalysed by sphinganine-1-phosphate aldolase: 141626658.
Dihydroceramide => Sphinganine. Dihydroceramide + H2O <=> Fatty acid + Sphinganine (R06518, EC 3.5.1.23). Catalysed by neutral ceramidase: 141616978.
Sphinganine 1-phosphate => Ethanolamine phosphate. Sphinganine 1-phosphate <=> Ethanolamine phosphate + Hexadecanal (R02464, EC 4.1.2.27). Catalysed by sphinganine-1-phosphate aldolase: 141626658.
Phytoceramide => Phytosphingosine. Phytoceramide + H2O <=> Fatty acid + Phytosphingosine (R06528, EC 3.5.1.23). Catalysed by neutral ceramidase: 141616978.
N-Acylsphingosine => Ceramide 1-phosphate. ATP + N-Acylsphingosine <=> ADP + Ceramide 1-phosphate (R01495, EC 2.7.1.138). Catalysed by ceramide kinase: 141606562.
Sphingosine => N-Acylsphingosine. Acyl-CoA + Sphingosine <=> CoA + N-Acylsphingosine (R01496, EC 2.3.1.291). Catalysed by ceramide synthase: 141599286.
Lactosylceramide => Glucosylceramide. Lactosylceramide + H2O <=> Glucosylceramide + D-Galactose (R03355, EC 3.2.1.23). Catalysed by beta-galactosidase: 141605631; beta-galactosidase: 141622789.
D-Galactosyl-N-acetyl-D-galactosaminyl-(N-acetylneuraminyl)-D-galactosyl-D-glucosylceramide => N-Acetyl-D-galactosaminyl-(N-acetylneuraminyl)-D-galactosyl-D-glucosylceramide. D-Galactosyl-N-acetyl-D-galactosaminyl-(N-acetylneuraminyl)-D-galactosyl-D-glucosylceramide + H2O <=> N-Acetyl-D-galactosaminyl-(N-acetylneuraminyl)-D-galactosyl-D-glucosylceramide + D-Galactose (R04633, EC 3.2.1.23). Catalysed by beta-galactosidase: 141622789.
GA1 => GA2. GA1 + H2O <=> GA2 + D-Galactose (R05112, EC 3.2.1.23). Catalysed by beta-galactosidase: 141622789.

Modules complete in this genome
Sphingosine biosynthesis (M00099)
Ceramide biosynthesis (M00094)
